Pathway: Taurine and hypotaurine metabolism - Prevotella bivia
KEGG pathway pbiv00430
Organism: Prevotella bivia (Prokaryotes > Bacteria > Bacteroidota > Prevotella)
Projected from a reference pathway through KEGG orthologs, so not all of it need apply to this organism.
Class: Metabolism > Metabolism of other amino acids

Phosphate acetyltransferase-acetate kinase pathway, acetyl-CoA => acetate (module M00579, complete in this genome):
1) Acetyl-CoA <=> Acetyl phosphate. Acetyl-CoA + Orthophosphate <=> CoA + Acetyl phosphate (R00230, EC 2.3.1.8). Catalysed by phosphate acetyltransferase: pta (QP022_03665).
2) Acetyl phosphate <=> Acetate. ATP + Acetate <=> ADP + Acetyl phosphate (R00315, EC 2.7.2.1). Catalysed by acetate kinase: QP022_03660.

Modules complete in this genome:
- Phosphate acetyltransferase-acetate kinase pathway, acetyl-CoA => acetate (M00579)
